Flagellar assembly - Comamonas sediminis
KEGG pathway csen02040
Organism: Comamonas sediminis (Prokaryotes > Bacteria > Betaproteobacteria > Comamonas)
The steps and any description are KEGG's general ones. This genome's genes are matched to them by orthology.
Class: Cellular Processes > Cell motility

## Genes
- rpoD (ACQYWY_23300): (GenBank) RNA polymerase sigma factor RpoD [K03086]
- rpoN (ACQYWY_01080): (GenBank) RNA polymerase factor sigma-54 [K03092]
- rpoN (ACQYWY_13335): (GenBank) RNA polymerase factor sigma-54 [K03092]
